Phenylalanine, tyrosine and tryptophan biosynthesis - Pimephales promelas (fathead minnow)
KEGG pathway pprm00400
Organism: Pimephales promelas (fathead minnow) (Eukaryotes > Animals > Fishes > Cypriniformes)
Genes are placed on KEGG's reference pathway by orthology. The organism may not use every step.
Class: Metabolism > Amino acid metabolism

Reactions:
- Phenylpyruvate <=> L-Phenylalanine. L-Phenylalanine + 2-Oxoglutarate <=> Phenylpyruvate + L-Glutamate (R00694, EC 2.6.1.1, 2.6.1.5). Catalysed by tyrosine aminotransferase: tat (120462039); aspartate aminotransferase, cytoplasmic: got1 (120468606), got1l1 (120486182); aspartate aminotransferase, mitochondrial: got2b (120477276), got2a (120487776).
- 3-(4-Hydroxyphenyl)pyruvate <=> L-Tyrosine. L-Tyrosine + 2-Oxoglutarate <=> 3-(4-Hydroxyphenyl)pyruvate + L-Glutamate (R00734, EC 2.6.1.1, 2.6.1.5). Catalysed by tyrosine aminotransferase: tat; aspartate aminotransferase, cytoplasmic: got1, got1l1; aspartate aminotransferase, mitochondrial: got2b, got2a.
- L-Phenylalanine => Phenylpyruvate. L-Phenylalanine + H2O + Oxygen <=> Phenylpyruvate + Ammonia + Hydrogen peroxide (R00689, EC 1.4.3.2). Catalysed by L-amino-acid oxidase: il4i1 (120478840).
- L-Phenylalanine => L-Tyrosine. Tetrahydrobiopterin + L-Phenylalanine + Oxygen <=> Dihydrobiopterin + L-Tyrosine + H2O (R01795, EC 1.14.16.1). Catalysed by phenylalanine-4-hydroxylase: pah (120477035).
- L-Tyrosine => 3-(4-Hydroxyphenyl)pyruvate. L-Tyrosine + H2O + Oxygen <=> 3-(4-Hydroxyphenyl)pyruvate + Ammonia + Hydrogen peroxide (R00729, EC 1.4.3.2). Catalysed by L-amino-acid oxidase: il4i1.
